Pathway: Glutathione metabolism - Catenovulum adriaticum
KEGG pathway catt00480
Organism: Catenovulum adriaticum (Prokaryotes > Bacteria > other Gammaproteobacteria > Catenovulum)
Genes are placed on KEGG's reference pathway by orthology. The organism may not use every step.
Class: Metabolism > Metabolism of other amino acids

Glutathione biosynthesis, glutamate => glutathione (module M00118, complete in this genome):
1) L-Glutamate => gamma-L-Glutamyl-L-cysteine. ATP + L-Glutamate + L-Cysteine <=> ADP + Orthophosphate + gamma-L-Glutamyl-L-cysteine (R00894, EC 6.3.2.2). Catalysed by glutamate---cysteine ligase: gshA (OLW01_09140).
2) gamma-L-Glutamyl-L-cysteine => Glutathione. ATP + gamma-L-Glutamyl-L-cysteine + Glycine <=> ADP + Orthophosphate + Glutathione (R00497, EC 6.3.2.3). Catalysed by glutathione synthase: gshB (OLW01_07255).

Further reactions:
- 5-Oxoproline => L-Glutamate. ATP + 5-Oxoproline + 2 H2O <=> ADP + Orthophosphate + L-Glutamate (R00251, EC 3.5.2.9). Catalysed by 5-oxoprolinase (ATP-hydrolysing): OLW01_07725.
- NADPH + Glutathione disulfide => NADP+ + Glutathione. 2 Glutathione + NADP+ <=> Glutathione disulfide + NADPH + H+ (R00115, EC 1.8.1.7). Catalysed by glutathione reductase (NADPH): gorA (OLW01_01655).
- Glutathione => Glutathione disulfide. Hydrogen peroxide + 2 Glutathione <=> Glutathione disulfide + 2 H2O (R00274, EC 1.11.1.9). Catalysed by glutathione peroxidase: OLW01_00040, OLW01_05810.
- Glutathione => Cys-Gly + L-Glutamate. Glutathione + H2O <=> Cys-Gly + L-Glutamate (R00494, EC 3.4.19.13). Catalysed by gamma-glutamyltranspeptidase / glutathione hydrolase: ggt (OLW01_10685).
- Cys-Gly => Glycine + L-Cysteine. Cys-Gly + H2O <=> L-Cysteine + Glycine (R00899, EC 3.4.11.1, 3.4.11.2). Catalysed by leucyl aminopeptidase: pepA (OLW01_09660); aminopeptidase N: pepN (OLW01_08815).
- Glutathione + L-Amino acid => (5-L-Glutamyl)-L-amino acid + Cys-Gly. Glutathione + L-Amino acid <=> Cys-Gly + (5-L-Glutamyl)-L-amino acid (R01262, EC 2.3.2.2). Catalysed by gamma-glutamyltranspeptidase / glutathione hydrolase: ggt.
- RX + Glutathione => R-S-Glutathione. RX + Glutathione <=> Halide + R-S-Glutathione (R03522, EC 2.5.1.18). Catalysed by glutathione S-transferase: OLW01_13750.
- R-S-Glutathione => R-S-Cysteinylglycine + L-Glutamate. R-S-Glutathione + H2O <=> R-S-Cysteinylglycine + L-Glutamate (R03916, EC 2.3.2.2). Catalysed by gamma-glutamyltranspeptidase / glutathione hydrolase: ggt.
- R-S-Cysteinylglycine => S-Substituted L-cysteine + Glycine. R-S-Cysteinylglycine + H2O <=> S-Substituted L-cysteine + Glycine (R04951, EC 3.4.11.1, 3.4.11.2). Catalysed by leucyl aminopeptidase: pepA; aminopeptidase N: pepN.
- Glutathione => Glutathione disulfide. 2 Glutathione + ROOH <=> Glutathione disulfide + H2O + ROH (R12578, EC 1.11.1.27). Catalysed by glutathione-dependent peroxiredoxin: OLW01_11605.
- NADP+ => NADPH. Isocitrate + NADP+ <=> 2-Oxoglutarate + CO2 + NADPH + H+ (R00267, EC 1.1.1.42). Catalysed by isocitrate dehydrogenase: OLW01_06785.
- NADP+ => NADPH. 6-Phospho-D-gluconate + NADP+ <=> D-Ribulose 5-phosphate + CO2 + NADPH + H+ (R01528, EC 1.1.1.44). Catalysed by 6-phosphogluconate dehydrogenase: gnd (OLW01_17290), gndA (OLW01_07835).
- NADP+ => NADPH. beta-D-Glucose 6-phosphate + NADP+ <=> D-Glucono-1,5-lactone 6-phosphate + NADPH + H+ (R02736, EC 1.1.1.363, 1.1.1.49). Catalysed by glucose-6-phosphate 1-dehydrogenase: zwf (OLW01_07880).
- Putrescine => Spermidine. S-Adenosylmethioninamine + Putrescine <=> 5'-Methylthioadenosine + Spermidine (R01920, EC 2.5.1.16). Catalysed by spermidine synthase: OLW01_12285, speE (OLW01_18345), OLW01_00525.
- Cadaverine => Aminopropylcadaverine. S-Adenosylmethioninamine + Cadaverine <=> 5'-Methylthioadenosine + Aminopropylcadaverine (R08359, EC 2.5.1.16). Catalysed by spermidine synthase: OLW01_12285, speE, OLW01_00525.

Modules complete in this genome:
- Glutathione biosynthesis, glutamate => glutathione (M00118)
